Gut microbiome atlas model msp_1992: Pyrimidine metabolism
Organism: unclassified Bacteroides (metagenomic species pangenome msp_1992)
41 reactions.
The model file names no subsystems; reactions are grouped by the subsystem or pathway that their identifiers have in BiGG, VMH, KEGG or MetaCyc, so a group may be only a fragment of its pathway.

1. UDPglucose pyrophosphohydrolase, EC 3.6.1.8, 3.6.1.9, 3.6.1.45
   H2O + UDP-glucose -> Glucose-1-phosphate + UMP  (cytosol)

2. ATP:nucleoside-phosphate phosphotransferase, EC 2.7.4.4, 2.7.4.14, 2.7.4.22, 2.7.4.-
   ATP + UMP <-> ADP + UDP  (cytosol)

3. Uridine 5'-monophosphate phosphohydrolase, EC 3.1.3.5, 3.1.3.5
   H2O + UMP -> Phosphate + H+ + Uridine  (cytosol)

4. ATP:uridine 5'-phosphotransferase, EC 2.7.1.48
   ATP + Uridine -> ADP + UMP  (cytosol)

5. Orotidine-5'-phosphate carboxy-lyase, EC 4.1.1.23
   H+ + Orotidylic acid <-> CO2 + UMP  (cytosol)

6. UTP:uridine 5'-phosphotransferase, EC 2.7.1.48
   UTP + Uridine -> UDP + UMP  (cytosol)

7. GTP:uridine 5'-phosphotransferase, EC 2.7.1.48
   GTP + Uridine -> GDP + UMP  (cytosol)

8. ITP:uridine 5'-phosphotransferase, EC 2.7.1.48
   ITP + Uridine -> IDP + UMP  (cytosol)

9. Uridine:orthophosphate ribosyltransferase, EC 2.4.2.2, 2.4.2.3
   Phosphate + H+ + Uridine <-> Uracil + Ribose 1-phosphate  (cytosol)

10. UMP:pyrophosphate phosphoribosyltransferase, EC 2.4.2.9
   Uracil + PRPP -> PPi + UMP  (cytosol)

11. deoxyuridine:orthophosphate 2-deoxy-D-ribosyltransferase, EC 2.4.2.1, 2.4.2.4, 2.4.2.23, 2.4.2.2
   Phosphate + H+ + Deoxyuridine <-> Uracil + deoxyribose-1-phosphate  (cytosol)

12. dGTP:uridine 5'-phosphotransferase, EC 2.7.1.48
   dGTP + Uridine -> UMP + dGDP  (cytosol)

13. dUTP:uridine 5'-phosphotransferase, EC 2.7.1.48
   Uridine + dUTP -> UMP + dUDP  (cytosol)

14. Cytidine-5'-monophosphate phosphoribo(deoxyribo)hydrolase, EC 3.2.2.10
   H2O + CMP <-> ribose-5-phosphate + Cytosine  (cytosol)

15. Cytidine-5'-monophosphate phosphohydrolase, EC 3.1.3.5, 3.1.3.5
   H2O + CMP -> Phosphate + H+ + Cytidine  (cytosol)

16. ATP:cytidine 5'-phosphotransferase, EC 2.7.1.48
   ATP + Cytidine -> ADP + CMP  (cytosol)

17. UTP:cytidine 5'-phosphotransferase, EC 2.7.1.48
   UTP + Cytidine -> UDP + CMP  (cytosol)

18. GTP:cytidine 5'-phosphotransferase, EC 2.7.1.48
   GTP + Cytidine -> GDP + CMP  (cytosol)

19. ITP:cytidine 5'-phosphotransferase, EC 2.7.1.48
   ITP + Cytidine -> CMP + IDP  (cytosol)

20. dGTP:cytidine 5'-phosphotransferase, EC 2.7.1.48
   dGTP + Cytidine -> CMP + dGDP  (cytosol)

21. dUTP:cytidine 5'-phosphotransferase, EC 2.7.1.48
   dUTP + Cytidine -> CMP + dUDP  (cytosol)

22. ATP:CMP phosphotransferase, EC 2.7.4.14
   ATP + CMP <-> ADP + CDP  (cytosol)

23. UTP:ammonia ligase(ADP-forming), EC 6.3.4.2
   ATP + NH3 + UTP <-> ADP + Phosphate + CTP + 2 H+  (cytosol)

24. CTP pyrophosphohydrolase, EC 3.6.1.8
   H2O + CTP -> PPi + CMP  (cytosol)

25. UTP:ammonia ligase(ADP-forming), EC 6.3.4.2
   H2O + ATP + L-Glutamine + UTP -> ADP + Phosphate + L-Glutamate + CTP + 2 H+  (cytosol)

26. Carbon-dioxide:L-glutamine amido-ligase (ADP-forming,, EC 6.3.5.5
   H2O + 2 ATP + L-Glutamine + H2CO3 -> 2 ADP + Phosphate + L-Glutamate + H+ + Carbamoylphosphate  (cytosol)

27. Uridine triphosphate pyrophosphohydrolase, EC 3.6.1.8, 3.6.1.19
   H2O + UTP -> PPi + UMP  (cytosol)

28. (S)-Dihydroorotate:oxygen oxidoreductase, EC 1.3.3.1, 1.3.99.11
   O2 + S-Dihydroorotate -> H2O2 + Orotate  (cytosol)

29. Orotidine-5'-phosphate:pyrophosphate phosphoribosyltransferase, EC 2.4.2.10
   PRPP + Orotate -> PPi + Orotidylic acid  (cytosol)

30. (S)-Dihydroorotate amidohydrolase, EC 3.5.2.3
   H2O + S-Dihydroorotate <-> H+ + N-Carbamoyl-L-aspartate  (cytosol)

31. ATP:dTMP phosphotransferase, EC 2.7.4.12, 2.7.4.9
   ATP + dTMP <-> ADP + dTDP  (cytosol)

32. 2',3'-Cyclic UMP 3'-nucleotidohydrolase, EC 3.1.4.16
   H2O + 2',3'-Cyclic UMP -> 3'-UMP  (cytosol)

33. Uridine 3'-monophosphate phosphohydrolase, EC 3.1.3.6
   H2O + 3'-UMP -> Phosphate + H+ + Uridine  (cytosol)

34. 2',3'-Cyclic CMP 3'-nucleotidohydrolase, EC 3.1.4.16
   H2O + 2',3'-Cyclic CMP -> 3'-CMP  (cytosol)

35. Cytidine 3'-phosphate phosphohydrolase, EC 3.1.3.6
   H2O + 3'-CMP -> Phosphate + H+ + Cytidine  (cytosol)

36. Ribonucleotide reductase: UTP, EC 1.17.4.2
   UTP + trdrd -> H2O + dUTP + trdox  (cytosol)

37. dUTP nucleotidohydrolase, EC 3.6.1.19, 3.6.1.23
   H2O + dUTP -> PPi + dUMP  (cytosol)

38. 5'-nucleotidase (dUMP), EC 3.1.3.5, 3.1.3.5
   H2O + dUMP -> Phosphate + H+ + Deoxyuridine  (cytosol)

39. ATP:deoxyuridine 5'-phosphotransferase, EC 2.7.1.21
   ATP + Deoxyuridine -> ADP + dUMP  (cytosol)

40. 2'-Deoxyuridine 5'-diphosphate:oxidized-thioredoxin, EC 1.17.4.1
   UDP + trdrd -> H2O + dUDP + trdox  (cytosol)

41. (S)-dihydroorotate:quinone oxidoreductase, EC 1.3.5.2
   S-Dihydroorotate + Chinone -> Orotate + Quinol  (cytosol)